Organism: Brevibacillus fluminis. Proteins placed by automatic annotation (unreviewed entries).

Member: D-alanine--D-alanine ligase (EC 6.3.2.4). Genes: ddl (EDM56_23495, A0A3M8D302), ddl (EDM56_07780, A0A3M8DR12)
  2 D-alanine + ATP = D-alanyl-D-alanine + ADP + phosphate + H(+) [RHEA:11224]
Member: UDP-N-acetylmuramate dehydrogenase (EC 1.3.1.98). Genes: murB (EDM56_06025, A0A3M8DSK5)
  UDP-N-acetyl-alpha-D-muramate + NADP(+) = UDP-N-acetyl-3-O-(1-carboxyvinyl)-alpha-D-glucosamine + NADPH + H(+) [RHEA:12248]
Member: glutamate racemase (EC 5.1.1.3). Genes: racE (EDM56_08400, A0A3M8DQW2)
  L-glutamate = D-glutamate [RHEA:12813]
Member: UDP-N-acetylmuramoyl-L-alanine--D-glutamate ligase (EC 6.3.2.9). Genes: murD (EDM56_06010, A0A3M8DSZ2)
  UDP-N-acetyl-alpha-D-muramoyl-L-alanine + D-glutamate + ATP = UDP-N-acetyl-alpha-D-muramoyl-L-alanyl-D-glutamate + ADP + phosphate + H(+) [RHEA:16429]
Member: UDP-N-acetylglucosamine 1-carboxyvinyltransferase (EC 2.5.1.7). Genes: murA (EDM56_24455, A0A3M8D2B3), murA (EDM56_24680, A0A3M8D395), murA (EDM56_06030, A0A3M8DUT6)
  phosphoenolpyruvate + UDP-N-acetyl-alpha-D-glucosamine = UDP-N-acetyl-3-O-(1-carboxyvinyl)-alpha-D-glucosamine + phosphate [RHEA:18681]
Member: UDP-N-acetylmuramate--L-alanine ligase (EC 6.3.2.8). Genes: murC (EDM56_08585, A0A3M8DT52)
  UDP-N-acetyl-alpha-D-muramate + L-alanine + ATP = UDP-N-acetyl-alpha-D-muramoyl-L-alanine + ADP + phosphate + H(+) [RHEA:23372]
Member: UDP-N-acetylmuramoyl-L-alanyl-D-glutamate--2,6-diaminopimelate ligase (EC 6.3.2.13). Genes: murE (EDM56_06000, A0A3M8DSJ1)
  UDP-N-acetyl-alpha-D-muramoyl-L-alanyl-D-glutamate + meso-2,6-diaminopimelate + ATP = UDP-N-acetyl-alpha-D-muramoyl-L-alanyl-gamma-D-glutamyl-meso-2,6-diaminopimelate + ADP + phosphate + H(+) [RHEA:23676]
Member: UDP-N-acetylmuramoyl-tripeptide--D-alanyl-D-alanine ligase (EC 6.3.2.10). Genes: murF (EDM56_23490, A0A3M8D2N3)
  D-alanyl-D-alanine + UDP-N-acetyl-alpha-D-muramoyl-L-alanyl-gamma-D-glutamyl-meso-2,6-diaminopimelate + ATP = UDP-N-acetyl-alpha-D-muramoyl-L-alanyl-gamma-D-glutamyl-meso-2,6-diaminopimeloyl-D-alanyl-D-alanine + ADP + phosphate + H(+) [RHEA:28374]
Member: phospho-N-acetylmuramoyl-pentapeptide-transferase (EC 2.7.8.13). Genes: mraY (EDM56_06005, A0A3M8DVX4)
  UDP-N-acetyl-alpha-D-muramoyl-L-alanyl-gamma-D-glutamyl-meso-2,6-diaminopimeloyl-D-alanyl-D-alanine + di-trans,octa-cis-undecaprenyl phosphate = di-trans,octa-cis-undecaprenyl diphospho-N-acetyl-alpha-D-muramoyl-L-alanyl-D-glutamyl-meso-2,6-diaminopimeloyl-D-alanyl-D-alanine + UMP [RHEA:28386]
Member: undecaprenyldiphospho-muramoylpentapeptide beta-N-acetylglucosaminyltransferase (EC 2.4.1.227). Genes: murG (EDM56_06020, A0A3M8DUF9)
  di-trans,octa-cis-undecaprenyl diphospho-N-acetyl-alpha-D-muramoyl-L-alanyl-D-glutamyl-meso-2,6-diaminopimeloyl-D-alanyl-D-alanine + UDP-N-acetyl-alpha-D-glucosamine = di-trans,octa-cis-undecaprenyl diphospho-[N-acetyl-alpha-D-glucosaminyl-(1->4)]-N-acetyl-alpha-D-muramoyl-L-alanyl-D-glutamyl-meso-2,6-diaminopimeloyl-D-alanyl-D-alanine + UDP + H(+) [RHEA:31227]
Other members. Genes: EDM56_24990 (A0A3M8D0H8), EDM56_24905 (A0A3M8D0T0), EDM56_22585 (A0A3M8D4A4), EDM56_18125 (A0A3M8DFE2), EDM56_17170 (A0A3M8DH13), EDM56_14805 (A0A3M8DHY1), murJ (EDM56_07570, A0A3M8DQX0)

Pathway: peptidoglycan biosynthesis (cell wall biogenesis) in Brevibacillus fluminis.
